Organism: Botrimarina mediterranea. Proteins placed by automatic annotation (unreviewed entries).

Sub-pathway: AMP from IMP
Step 1 of 2: adenylosuccinate synthase (EC 6.3.4.4). Genes: purA (Spa11_01980, A0A518K2J0)
  IMP + L-aspartate + GTP = N(6)-(1,2-dicarboxyethyl)-AMP + GDP + phosphate + 2 H(+) [RHEA:15753]
Step 2 of 2: adenylosuccinate lyase (EC 4.3.2.2). Genes: purB (Spa11_22460, A0A518K8F3)
  N(6)-(1,2-dicarboxyethyl)-AMP = fumarate + AMP [RHEA:16853]
  (2S)-2-[5-amino-1-(5-phospho-beta-D-ribosyl)imidazole-4-carboxamido]succinate = 5-amino-1-(5-phospho-beta-D-ribosyl)imidazole-4-carboxamide + fumarate [RHEA:23920]

Pathway: AMP biosynthesis via de novo pathway (purine metabolism) in Botrimarina mediterranea.
